One subsystem of EMBL GEMs Actibacterium atlanticum 22II S11 z10, a genome-scale metabolic model of Actibacterium atlanticum 22II S11 z10: 8 reactions and 4 genes.
The model file names no subsystems; reactions are grouped by the subsystem or pathway that their identifiers have in BiGG, VMH, KEGG or MetaCyc, so a group may be only a fragment of its pathway.

1. Aldehyde dehydrogenase  propanal  NAD
   H2O + NAD+ + Propanal -> 2 H+ + NADH + Propionate (n-C3:0)  (cytosol)
   Genes: WP_035252317.1

2. Aldehyde dehydrogenase  aminoacetaldehyde  NAD
   H2O + NAD+ + Aminoacetaldehyde -> Glycine + H+ + NADH  (cytosol)
   Genes: WP_035252317.1

3. Aldehyde dehydrogenase  hexanal  NAD, EC 1.2.1.3, 1.2.1.36, 1.2.1.48
   H2O + NAD+ + Hexanal -> 2 H+ + Hexanoate (n-C6:0) + NADH  (cytosol)
   Genes: WP_035252317.1

4. FORAMD, EC 3.5.1.49
   H2O + Formamide -> Formate + Ammonium  (cytosol)
   Genes: WP_035252299.1

5. Glyoxalate carboligase, EC 4.1.1.47
   2 Glyoxylate + H+ -> CO2 + 2 Hydroxy 3 oxopropanoate  (cytosol)

6. 2 hydroxy 3 oxopropionate reductase  NAD, EC 1.1.1, 1.1.1.60
   (R)-Glycerate + NAD+ <-> H+ + NADH + 2 Hydroxy 3 oxopropanoate  (cytosol)
   Genes: WP_035250828.1

7. Inositol catabolic reactions  lumped
   ATP + 2-Inosose -> ADP + Dihydroxyacetone phosphate + 2 H+ + Malonate semialdehyde  (cytosol)

8. Maltodextrin glucosidase  dextrin
   2 H2O + Dextrin -> 2 D-Glucose  (cytosol)
   Genes: WP_035252345.1

Genes: WP_035252317.1, WP_035252299.1, WP_035250828.1, WP_035252345.1

Subsystem: Carbohydrates and related molecules